A KEGG organism pathway
Organism: Sulfurimonas denitrificans (Prokaryotes > Bacteria > Campylobacterota > Sulfurimonas)
Projected from a reference pathway through KEGG orthologs, so not all of it need apply to this organism.

[Reaction sequence 1]
Step 1: Phosphatidate => CDP-diacylglycerol. CTP + Phosphatidate <=> Diphosphate + CDP-diacylglycerol (R01799, EC 2.7.7.41). Catalysed by phosphatidate cytidylyltransferase: Suden_0125.
Step 2: CDP-diacylglycerol => Phosphatidylserine. CDP-diacylglycerol + L-Serine <=> CMP + Phosphatidylserine (R01800, EC 2.7.8.8). Catalysed by CDP-diacylglycerol---serine O-phosphatidyltransferase: Suden_1764.
Step 3: Phosphatidylserine => Phosphatidylethanolamine. Phosphatidylserine <=> Phosphatidylethanolamine + CO2 (R02055, EC 4.1.1.65). Catalysed by phosphatidylserine decarboxylase: Suden_1669, Suden_1033.

[Further reactions]
* 1,2-Diacyl-sn-glycerol => Phosphatidate. ATP + 1,2-Diacyl-sn-glycerol <=> ADP + Phosphatidate (R02240, EC 2.7.1.107). Catalysed by diacylglycerol kinase (ATP): Suden_0318.
* Phosphatidylcholine => 1-Acyl-sn-glycero-3-phosphocholine. Phosphatidylcholine + H2O <=> 1-Acyl-sn-glycero-3-phosphocholine + Fatty acid (R01315, EC 3.1.1.4). Catalysed by phospholipase A1/A2: Suden_0016.
* Phosphatidylcholine => 2-Acyl-sn-glycero-3-phosphocholine. Phosphatidylcholine + H2O <=> 2-Acyl-sn-glycero-3-phosphocholine + Fatty acid (R01316, EC 3.1.1.32). Catalysed by phospholipase A1/A2: Suden_0016.
* sn-Glycero-3-phosphocholine => sn-Glycerol 3-phosphate + Choline. sn-Glycero-3-phosphocholine + H2O <=> Choline + sn-Glycerol 3-phosphate (R01030, EC 3.1.4.46). Catalysed by glycerophosphoryl diester phosphodiesterase: Suden_1231.
* sn-Glycerol 3-phosphate <=> Glycerone phosphate. sn-Glycerol 3-phosphate + NAD+ <=> Glycerone phosphate + NADH + H+ (R00842, EC 1.1.1.94). Catalysed by glycerol-3-phosphate dehydrogenase (NAD(P)+): Suden_1330.
* 1-Acyl-sn-glycerol 3-phosphate => Phosphatidate. Phosphatidate + CoA <=> 1-Acyl-sn-glycerol 3-phosphate + Acyl-CoA (R02241, EC 2.3.1.51). Catalysed by 1-acyl-sn-glycerol-3-phosphate acyltransferase: Suden_0487, Suden_0310.
* sn-Glycerol 3-phosphate <=> Glycerone phosphate. sn-Glycerol 3-phosphate + NADP+ <=> Glycerone phosphate + NADPH + H+ (R00844, EC 1.1.1.94). Catalysed by glycerol-3-phosphate dehydrogenase (NAD(P)+): Suden_1330.
* sn-Glycerol 3-phosphate => 1-Acyl-sn-glycerol 3-phosphate. Acyl phosphate + sn-Glycerol 3-phosphate <=> 1-Acyl-sn-glycerol 3-phosphate + Orthophosphate (R12241, EC 2.3.1.275). Catalysed by acyl phosphate:glycerol-3-phosphate acyltransferase: Suden_0666.
* Phosphatidylserine => 2-Acyl-sn-glycero-3-phosphoserine. Phosphatidylserine + H2O <=> 2-Acyl-sn-glycero-3-phosphoserine + Fatty acid (R04034, EC 3.1.1.32). Catalysed by phospholipase A1/A2: Suden_0016.
* Phosphatidylethanolamine => 1-Acyl-sn-glycero-3-phosphoethanolamine. Phosphatidylethanolamine + H2O <=> 1-Acyl-sn-glycero-3-phosphoethanolamine + Fatty acid (R02053, EC 3.1.1.4). Catalysed by phospholipase A1/A2: Suden_0016.
* sn-Glycero-3-phosphoethanolamine => Ethanolamine + sn-Glycerol 3-phosphate. sn-Glycero-3-phosphoethanolamine + H2O <=> Ethanolamine + sn-Glycerol 3-phosphate (R01470, EC 3.1.4.46). Catalysed by glycerophosphoryl diester phosphodiesterase: Suden_1231.
* Phosphatidylethanolamine => 2-Acyl-sn-glycero-3-phosphoethanolamine. Phosphatidylethanolamine + H2O <=> 2-Acyl-sn-glycero-3-phosphoethanolamine + Fatty acid (R02054, EC 3.1.1.32). Catalysed by phospholipase A1/A2: Suden_0016.
* 2-Acyl-sn-glycero-3-phosphoethanolamine => Phosphatidylethanolamine. Acyl-[acyl-carrier protein] + 2-Acyl-sn-glycero-3-phosphoethanolamine <=> Acyl-carrier protein + Phosphatidylethanolamine (R04864, EC 2.3.1.40). Catalysed by acyl-[acyl-carrier-protein]-phospholipid O-acyltransferase / long-chain-fatty-acid--[acyl-carrier-protein] ligase: Suden_1182.
* CDP-diacylglycerol => Phosphatidylglycerophosphate. CDP-diacylglycerol + sn-Glycerol 3-phosphate <=> CMP + Phosphatidylglycerophosphate (R01801, EC 2.7.8.5). Catalysed by CDP-diacylglycerol---glycerol-3-phosphate 3-phosphatidyltransferase: Suden_1233.
* Phosphatidylglycerophosphate => Phosphatidylglycerol. Phosphatidylglycerophosphate + H2O <=> Phosphatidylglycerol + Orthophosphate (R02029, EC 3.1.3.27). Catalysed by phosphatidylglycerophosphatase A: Suden_1490; phosphatidylglycerophosphatase C: Suden_1221.
* Phosphatidylglycerol => Cardiolipin. 2 Phosphatidylglycerol <=> Cardiolipin + Glycerol (R07390, EC 2.7.8.-). Catalysed by cardiolipin synthase A/B: Suden_1156.

Name of this pathway: Glycerophospholipid metabolism - Sulfurimonas denitrificans
KEGG pathway tdn00564
Class: Metabolism > Lipid metabolism

[Modules complete in this genome]
* Phosphatidylethanolamine (PE) biosynthesis, PA => PS => PE (M00093)
